# Phenylalanine metabolism - Dyella jiangningensis
KEGG pathway dji00360
Organism: Dyella jiangningensis (Prokaryotes > Bacteria > other Gammaproteobacteria > Dyella)
Genes are placed on KEGG's reference pathway by orthology. The organism may not use every step.
Class: Metabolism > Amino acid metabolism

Reactions
  trans-Cinnamate => cis-3-(3-Carboxyethenyl)-3,5-cyclohexadiene-1,2-diol. trans-Cinnamate + Oxygen + NADH + H+ <=> cis-3-(3-Carboxyethenyl)-3,5-cyclohexadiene-1,2-diol + NAD+ (R06783, EC 1.14.12.19). Catalysed by 3-phenylpropionate/trans-cinnamate dioxygenase ferredoxin component: CH75_02845.
  Phenylpropanoate => cis-3-(Carboxy-ethyl)-3,5-cyclo-hexadiene-1,2-diol. Phenylpropanoate + Oxygen + NADH + H+ <=> cis-3-(Carboxy-ethyl)-3,5-cyclo-hexadiene-1,2-diol + NAD+ (R06782, EC 1.14.12.19). Catalysed by 3-phenylpropionate/trans-cinnamate dioxygenase ferredoxin component: CH75_02845.
  Phenylpyruvate <=> L-Phenylalanine. L-Phenylalanine + 2-Oxoglutarate <=> Phenylpyruvate + L-Glutamate (R00694, EC 2.6.1.1, 2.6.1.57, 2.6.1.9). Catalysed by aspartate aminotransferase: CH75_12485; histidinol-phosphate aminotransferase: CH75_11430; aromatic-amino-acid transaminase: CH75_19045.
  D-Phenylalanine => Phenylpyruvate. D-Phenylalanine + H2O + Quinone <=> Phenylpyruvate + Ammonia + Hydroquinone (R01374, EC 1.4.5.1). Catalysed by D-amino-acid dehydrogenase: CH75_03310.
  Phenylpyruvate => 2-Hydroxyphenylacetate. Phenylpyruvate + Oxygen <=> 2-Hydroxyphenylacetate + CO2 (R01372, EC 1.13.11.27). Catalysed by 4-hydroxyphenylpyruvate dioxygenase: CH75_00590, CH75_23670.
  2-Phenylacetamide => Phenylacetic acid. 2-Phenylacetamide + H2O <=> Phenylacetic acid + Ammonia (R02540, EC 3.5.1.4). Catalysed by amidase: CH75_14350.
  L-Phenylalanine => 2-Phenylacetamide. L-Phenylalanine + Oxygen <=> 2-Phenylacetamide + CO2 (R00698, EC 1.11.1.21). Catalysed by catalase-peroxidase: CH75_03985.
  L-Phenylalanine => L-Tyrosine. Tetrahydrobiopterin + L-Phenylalanine + Oxygen <=> Dihydrobiopterin + L-Tyrosine + H2O (R01795, EC 1.14.16.1). Catalysed by phenylalanine-4-hydroxylase: CH75_20500.
